# Coenzyme metabolism > phylloquinone biosynthesis > salvage phytyl-diphosphate biosynthesis > phytyl-phosphate kinase (VTE6)

Organism: Setaria viridis
Source: MapMan bin assignment (PLAZA 5.0)

Genes assigned to this bin (1):
- LOC117858994 (protein VTE6, chloroplastic)

Identifier: 7.14.1.1
Parent bin: Coenzyme metabolism > phylloquinone biosynthesis > salvage phytyl-diphosphate biosynthesis
